Enterobactin biosynthesis in Photorhabdus hindustanensis

Class: Siderophore biosynthesis. Proteins placed by automatic annotation (unreviewed entries).

Member. Genes: C6H66_17030 (A0A2S8PY18)
  apo-[peptidyl-carrier protein] + CoA = holo-[peptidyl-carrier protein] + adenosine 3',5'-bisphosphate + H(+) [RHEA:46228]
  apo-[aryl-carrier protein] + CoA = holo-[aryl-carrier protein] + adenosine 3',5'-bisphosphate + H(+) [RHEA:48404]
